Tyrosine metabolism in Anaerococcus hydrogenalis ACS 025 V Sch4
Subsystem of AGORA2 Anaerococcus hydrogenalis ACS 025 V Sch4, a genome-scale metabolic model of Anaerococcus hydrogenalis ACS 025 V Sch4, version 2.01. It holds 4 reactions and 6 genes.

reaction | equation | compartment | EC | gene rule | PMID
3, 4-Dihydroxyphenylethyleneglycol:NAD+ Oxidoreductase | 3,4-Dihydroxymandelaldehyde + proton + Nicotinamide adenine dinucleotide - reduced ⇌ 3,4-Dihydroxyphenylethyleneglycol + Nicotinamide adenine dinucleotide | cytosol | 1.1.1.1 | HMPREF9246_RS07095 or HMPREF9246_RS07380 | -
3-Maleylpyruvate cis-trans-isomerase | Maleylpyruvate ⇌ 3-Fumarylpyruvate | cytosol | - | WP_004816692.1 or WP_004816582.1 | -
ATP:[protein]-L-tyrosine O-phosphotransferase (receptor-type) | ATP + proton + Protein tyrosine ⇌ Protein Tyrosine Phosphate + ADP | cytosol | - | WP_037376746.1 | -
Tyrosine Transaminase | 2-Oxoglutarate + L-tyrosine ⇌ 3-(4-hydroxyphenyl)pyruvate + L-glutamate | cytosol | 2.6.1.1, 2.6.1.5, 2.6.1.57, 2.6.1.9 | HMPREF9246_RS06080 or HMPREF9246_RS06080 | -

Genes: HMPREF9246_RS07095, HMPREF9246_RS07380, WP_004816692.1, WP_004816582.1, WP_037376746.1, HMPREF9246_RS06080